Protoheme biosynthesis in Litoreibacter halocynthiae

Class: Porphyrin-containing compound metabolism. Proteins placed by automatic annotation (unreviewed entries).

Sub-pathway: protoheme from protoporphyrin-IX
Step 1 of 1: protoporphyrin ferrochelatase (EC 4.98.1.1); coproporphyrin ferrochelatase (EC 4.99.1.9). Genes: hemH (BDE40_3436, A0A4R7LDR1)
  heme b + 2 H(+) = protoporphyrin IX + Fe(2+) [RHEA:22584]
  Fe-coproporphyrin III + 2 H(+) = coproporphyrin III + Fe(2+) [RHEA:49572]
